# Styrene degradation - Tunturiibacter psychrotolerans
KEGG pathway tpsc00643
Organism: Tunturiibacter psychrotolerans (Prokaryotes > Bacteria > Acidobacteriota > Tunturiibacter)
Genes are placed on KEGG's reference pathway by orthology. The organism may not use every step.
Only part of this genome's gene assignments is listed here.
Class: Metabolism > Xenobiotics biodegradation and metabolism

## Reactions
  Homogentisate => 4-Maleylacetoacetate. Homogentisate + Oxygen <=> 4-Maleylacetoacetate (R02519, EC 1.13.11.5). Catalysed by homogentisate 1,2-dioxygenase: hmgA (RBB77_19410).
  4-Fumarylacetoacetate => Fumarate + Acetoacetate. Acetoacetate + Fumarate <=> 4-Fumarylacetoacetate + H2O (R01364, EC 3.7.1.2). Catalysed by fumarylacetoacetase: fahA (RBB77_15875).
